# Phenylalanine, tyrosine and tryptophan biosynthesis - Bradyrhizobium genosp. P
KEGG pathway bgep00400
Organism: Bradyrhizobium genosp. P (Prokaryotes > Bacteria > Alphaproteobacteria > Bradyrhizobium)
Genes are placed on KEGG's reference pathway by orthology. The organism may not use every step.
Class: Metabolism > Amino acid metabolism

## Shikimate pathway, phosphoenolpyruvate + erythrose-4P => chorismate (module M00022, complete in this genome)
1. Phosphoenolpyruvate + D-Erythrose 4-phosphate => 2-Dehydro-3-deoxy-D-arabino-heptonate 7-phosphate. Phosphoenolpyruvate + D-Erythrose 4-phosphate + H2O <=> 2-Dehydro-3-deoxy-D-arabino-heptonate 7-phosphate + Orthophosphate (R01826, EC 2.5.1.54). Catalysed by 3-deoxy-7-phosphoheptulonate synthase: ACP2YO_25535, ACP2YO_28350.
2. 2-Dehydro-3-deoxy-D-arabino-heptonate 7-phosphate => 3-Dehydroquinate. 2-Dehydro-3-deoxy-D-arabino-heptonate 7-phosphate <=> 3-Dehydroquinate + Orthophosphate (R03083, EC 4.2.3.4). Catalysed by 3-dehydroquinate synthase: aroB (ACP2YO_46945).
3. 3-Dehydroquinate <=> 3-Dehydroshikimate. 3-Dehydroquinate <=> 3-Dehydroshikimate + H2O (R03084, EC 4.2.1.10). Catalysed by 3-dehydroquinate dehydratase II: aroQ (ACP2YO_25910).
4. 3-Dehydroshikimate <=> Shikimate. Shikimate + NADP+ <=> 3-Dehydroshikimate + NADPH + H+ (R02413, EC 1.1.1.25). Catalysed by shikimate dehydrogenase: ACP2YO_06950.
5. Shikimate => Shikimate 3-phosphate. ATP + Shikimate <=> ADP + Shikimate 3-phosphate (R02412, EC 2.7.1.71). Catalysed by shikimate kinase: ACP2YO_46950.
6. Shikimate 3-phosphate <=> 5-O-(1-Carboxyvinyl)-3-phosphoshikimate. Phosphoenolpyruvate + Shikimate 3-phosphate <=> Orthophosphate + 5-O-(1-Carboxyvinyl)-3-phosphoshikimate (R03460, EC 2.5.1.19). Catalysed by 3-phosphoshikimate 1-carboxyvinyltransferase: aroA (ACP2YO_00545).
7. 5-O-(1-Carboxyvinyl)-3-phosphoshikimate => Chorismate. 5-O-(1-Carboxyvinyl)-3-phosphoshikimate <=> Chorismate + Orthophosphate (R01714, EC 4.2.3.5). Catalysed by chorismate synthase: aroC (ACP2YO_34965).

## Tryptophan biosynthesis, chorismate => tryptophan (module M00023, partly present)
1. Chorismate => Anthranilate. Chorismate + Ammonia <=> Anthranilate + Pyruvate + H2O (R00985, EC 4.1.3.27). Catalysed by anthranilate synthase: ACP2YO_11005. Alternatively: Chorismate + L-Glutamine <=> Anthranilate + Pyruvate + L-Glutamate (R00986, EC 4.1.3.27). Catalysed by anthranilate synthase: ACP2YO_11005.
2. Anthranilate <=> N-(5-Phospho-D-ribosyl)anthranilate. N-(5-Phospho-D-ribosyl)anthranilate + Diphosphate <=> Anthranilate + 5-Phospho-alpha-D-ribose 1-diphosphate (R01073, EC 2.4.2.18). Catalysed by anthranilate phosphoribosyltransferase: trpD (ACP2YO_23440).
3. N-(5-Phospho-D-ribosyl)anthranilate <=> 1-(2-Carboxyphenylamino)-1-deoxy-D-ribulose 5-phosphate. Reaction R03509. No gene is listed for this step.
4. 1-(2-Carboxyphenylamino)-1-deoxy-D-ribulose 5-phosphate <=> Indoleglycerol phosphate. 1-(2-Carboxyphenylamino)-1-deoxy-D-ribulose 5-phosphate <=> Indoleglycerol phosphate + CO2 + H2O (R03508, EC 4.1.1.48). Catalysed by indole-3-glycerol phosphate synthase: trpC (ACP2YO_23435).
5. Indoleglycerol phosphate <=> L-Tryptophan. L-Serine + Indoleglycerol phosphate <=> L-Tryptophan + D-Glyceraldehyde 3-phosphate + H2O (R02722, EC 4.2.1.20). Catalysed by tryptophan synthase alpha chain: trpA (ACP2YO_00490); tryptophan synthase beta chain: trpB (ACP2YO_00500).

## Further reactions
  Prephenate => Phenylpyruvate. Prephenate <=> Phenylpyruvate + H2O + CO2 (R01373, EC 4.2.1.51, 4.2.1.91). Catalysed by cyclohexadienyl dehydratase: ACP2YO_24150, ACP2YO_24325; prephenate dehydratase: ACP2YO_04795.
  Phenylpyruvate <=> L-Phenylalanine. L-Phenylalanine + 2-Oxoglutarate <=> Phenylpyruvate + L-Glutamate (R00694, EC 2.6.1.1, 2.6.1.9). Catalysed by aspartate aminotransferase: ACP2YO_06925, ACP2YO_11915, ACP2YO_13600, ACP2YO_28180; histidinol-phosphate aminotransferase: ACP2YO_15650, hisC (ACP2YO_35405), hisC (ACP2YO_44685).
  Prephenate <=> 3-(4-Hydroxyphenyl)pyruvate. Prephenate + NAD+ <=> 3-(4-Hydroxyphenyl)pyruvate + CO2 + NADH + H+ (R01728, EC 1.3.1.12). Catalysed by cyclohexadieny/prephenate dehydrogenase: ACP2YO_44690.
  3-(4-Hydroxyphenyl)pyruvate <=> L-Tyrosine. L-Tyrosine + 2-Oxoglutarate <=> 3-(4-Hydroxyphenyl)pyruvate + L-Glutamate (R00734, EC 2.6.1.1, 2.6.1.9). Catalysed by aspartate aminotransferase: ACP2YO_06925, ACP2YO_11915, ACP2YO_13600, ACP2YO_28180; histidinol-phosphate aminotransferase: ACP2YO_15650, hisC.
  L-Arogenate => L-Tyrosine. L-Arogenate + NAD+ <=> L-Tyrosine + CO2 + NADH + H+ (R00732, EC 1.3.1.43). Catalysed by cyclohexadieny/prephenate dehydrogenase: ACP2YO_44690.
  L-Arogenate => L-Phenylalanine. L-Arogenate <=> L-Phenylalanine + H2O + CO2 (R00691, EC 4.2.1.51, 4.2.1.91). Catalysed by cyclohexadienyl dehydratase: ACP2YO_24150, ACP2YO_24325; prephenate dehydratase: ACP2YO_04795.
  Shikimate <=> 3-Dehydroshikimate. Shikimate + PQQ <=> 3-Dehydroshikimate + PQQH2 (R02415, EC 1.1.5.8). Catalysed by quinate dehydrogenase (quinone): ACP2YO_43200, ACP2YO_44180.
  Indoleglycerol phosphate <=> Indole. Indoleglycerol phosphate <=> Indole + D-Glyceraldehyde 3-phosphate (R02340, EC 4.2.1.20). Catalysed by tryptophan synthase alpha chain: trpA; tryptophan synthase beta chain: trpB.
  Indole => L-Tryptophan. L-Serine + Indole <=> L-Tryptophan + H2O (R00674, EC 4.2.1.20). Catalysed by tryptophan synthase alpha chain: trpA; tryptophan synthase beta chain: trpB.
  Quinate <=> 3-Dehydroquinate. Quinate + PQQ <=> PQQH2 + 3-Dehydroquinate (R01873, EC 1.1.5.8). Catalysed by quinate dehydrogenase (quinone): ACP2YO_43200, ACP2YO_44180.

## Modules complete in this genome
  Shikimate pathway, phosphoenolpyruvate + erythrose-4P => chorismate (M00022)
